Organism: Psilocybe cyanescens. Proteins placed by automatic annotation (unreviewed entries).

Sub-pathway: (S)-tetrahydrodipicolinate from L-aspartate
Step 2 of 4: aspartate-semialdehyde dehydrogenase (EC 1.2.1.11). Genes: CVT25_007467 (A0A409XVQ5)
  L-aspartate 4-semialdehyde + phosphate + NADP(+) = 4-phospho-L-aspartate + NADPH + H(+) [RHEA:24284]

Pathway: L-lysine biosynthesis via DAP pathway (amino-acid biosynthesis) in Psilocybe cyanescens.
